AGORA2 Enterococcus sp 7L76: Vitamin B6 metabolism
Organism: Enterococcus sp 7L76
4 reactions and 4 genes.

1. 4-Hydroxy-L-threonine synthase, EC 4.2.3.1
   H2O + O-Phospho-4-hydroxy-L-threonine => 4-Hydroxy-L-threonine + phosphate  (cytosol)
   Genes: 657310.3.peg.675

2. Erythrose 4-phosphate dehydrogenase, EC 1.2.1.72
   D-Erythrose 4-phosphate + H2O + NAD+ <=> 4-Phospho-D-erythronate + 2 H+ + NADH  (cytosol)
   Genes: 657310.3.2788.peg

3. Erythronate 4-phosphate (4per) dehydrogenase, EC 1.1.1.290
   4-Phospho-D-erythronate + NAD+ <=> H+ + NADH + 2-Oxo-3-hydroxy-4-phosphobutanoate  (cytosol)
   Genes: 657310.3.2122_4.peg

4. Pyridoxal Kinase, EC 2.7.1.35
   ATP + Pyridoxal => ADP + H+ + Pyridoxal 5-phosphate  (cytosol)
   Genes: 657310.3.321_12.peg